Cell division > cytokinesis > phragmoplast microtubule organization > regulatory protein (Kinesin-12) of phragmoplast integrity
Lotus japonicus, MapMan bin assignment (MapMan store resource 543)

Identifier: 13.4.3.7
Parent bin: Cell division > cytokinesis > phragmoplast microtubule organization

Genes assigned to this bin (3):
- lotjagi3g1v0185300
- lotjagi4g1v0070600
- lotjagi4g1v0312100
